# Seita.3G236800 targets (part 2 of 2)

Organism: Setaria italica
Source: PlantRegMap
Method: promoter scan with the factor's binding motif, no further support

Genes with the motif in their promoter, continued:
Seita.4G247400, Seita.5G193900, Seita.5G262600, Seita.4G013200, Seita.7G252800, Seita.4G157100, Seita.2G158800, Seita.8G209400, Seita.9G298800, Seita.2G025600, Seita.1G007600, Seita.5G167800, Seita.2G034300, Seita.1G352300, Seita.5G198500, Seita.3G404500, Seita.9G436700, Seita.5G180300, Seita.9G465700, Seita.7G296400, Seita.5G075700, Seita.9G434700, Seita.9G092400, Seita.9G360100, Seita.3G216400,
Seita.5G033900, Seita.9G192300, Seita.3G140000, Seita.5G042900, Seita.5G240200, Seita.9G059200, Seita.5G462800, Seita.9G093500, Seita.1G143300, Seita.4G257100, Seita.5G234400, Seita.4G187000, Seita.3G225100, Seita.6G063600, Seita.9G244200, Seita.5G391200, Seita.2G158100, Seita.5G424500, Seita.6G058400, Seita.5G464600, Seita.7G098300, Seita.5G443900, Seita.4G226000, Seita.1G283700, Seita.2G318000,
Seita.6G063800, Seita.7G054100, Seita.6G152700, Seita.1G024700, Seita.9G019000, Seita.4G025300, Seita.8G171800, Seita.9G288700, Seita.2G134600, Seita.1G208400, Seita.3G037300, Seita.3G124000, Seita.5G295700, Seita.9G011900, Seita.9G341900, Seita.9G360300, Seita.6G085000, Seita.1G115100, Seita.4G280500, Seita.1G293400, Seita.4G189400, Seita.2G290500, Seita.3G382300, Seita.5G450300, Seita.8G076500,
Seita.8G063000, Seita.9G291900, Seita.3G149900, Seita.8G118300, Seita.5G385400, Seita.2G287800, Seita.9G055900, Seita.5G258900, Seita.7G266500, Seita.4G129500, Seita.7G156600, Seita.5G245400, Seita.6G136900, Seita.7G312400, Seita.9G330200, Seita.8G034200, Seita.1G008600, Seita.1G014000, Seita.9G512500, Seita.2G075500, Seita.3G291800, Seita.5G240100, Seita.1G327800, Seita.5G006800, Seita.3G009700,
Seita.3G150000, Seita.2G311400, Seita.4G055600, Seita.7G284200, Seita.9G562500, Seita.4G282200, Seita.7G175900, Seita.5G387200, Seita.1G216700, Seita.6G037500, Seita.8G128300, Seita.5G162200, Seita.5G065900, Seita.3G347600, Seita.5G390800, Seita.7G334400, Seita.9G208900, Seita.6G123700, Seita.8G013300, Seita.3G407300, Seita.3G190900, Seita.3G078700, Seita.5G042100, Seita.3G213500, Seita.3G336900,
Seita.5G229900, Seita.9G407700, Seita.1G175200, Seita.4G273600, Seita.6G215100, Seita.9G197600, Seita.6G111400, Seita.4G008700, Seita.1G256100, Seita.3G025200, Seita.5G375400, Seita.9G560300, Seita.5G244500, Seita.5G080900, Seita.9G433300, Seita.7G042600, Seita.1G209400, Seita.3G370800, Seita.5G337700, Seita.2G023300, Seita.4G179100, Seita.4G106500, Seita.5G152500, Seita.2G096900, Seita.6G109000,
Seita.5G467100, Seita.9G002800, Seita.7G250900, Seita.9G384200, Seita.1G148700, Seita.1G222900, Seita.4G128900, Seita.3G170200, Seita.2G136300, Seita.7G150500, Seita.9G223200, Seita.5G285500, Seita.8G000300, Seita.4G060500, Seita.9G217200, Seita.9G124700, Seita.1G072800, Seita.1G219300, Seita.3G128900, Seita.9G319500, Seita.3G111500, Seita.2G154000, Seita.3G232800, Seita.8G250500, Seita.8G251100,
Seita.1G145400, Seita.6G153600, Seita.2G297100, Seita.7G320500, Seita.1G007300, Seita.9G090400, Seita.3G377300, Seita.9G289800, Seita.8G155300, Seita.2G026200, Seita.8G074100, Seita.1G245300, Seita.5G134600, Seita.9G459400, Seita.2G394300, Seita.2G013400, Seita.3G314400, Seita.2G040400, Seita.5G012300, Seita.2G008900, Seita.1G315800, Seita.2G099700, Seita.1G161300, Seita.1G068400, Seita.1G115500,
Seita.9G241900, Seita.3G260400, Seita.6G049300, Seita.3G049500, Seita.3G288000, Seita.1G064100, Seita.9G508900, Seita.2G234600, Seita.7G330900, Seita.9G289000, Seita.6G032600, Seita.7G334700, Seita.2G158300, Seita.1G349800, Seita.9G066900, Seita.7G331600, Seita.8G216300, Seita.5G273700, Seita.1G319400, Seita.3G106900, Seita.9G316100, Seita.6G232100, Seita.9G342000, Seita.1G149200, Seita.1G099000,
Seita.3G375900, Seita.9G209000, Seita.9G384900, Seita.1G015100, Seita.2G245700, Seita.3G132800, Seita.6G185600, Seita.2G041800, Seita.4G013000, Seita.9G088500, Seita.5G008900, Seita.5G104000, Seita.7G203100, Seita.7G245200, Seita.1G352700, Seita.5G032600, Seita.7G174700, Seita.3G379900, Seita.3G158400, Seita.1G017800, Seita.9G291800, Seita.7G267300, Seita.5G030000, Seita.5G222700, Seita.2G012300,
Seita.7G147800, Seita.5G459800, Seita.4G225900, Seita.2G144100, Seita.3G201400, Seita.3G154600, Seita.8G098300, Seita.7G050800, Seita.9G478600, Seita.1G267500, Seita.7G128000, Seita.7G151000, Seita.8G052800, Seita.7G156800, Seita.6G055100, Seita.4G084200, Seita.8G080000, Seita.8G034400, Seita.6G154100, Seita.3G207100, Seita.3G122000, Seita.4G179800, Seita.2G110200, Seita.1G160700, Seita.4G160300,
Seita.1G057200, Seita.3G368400, Seita.5G382900, Seita.1G287000, Seita.5G064500, Seita.3G337400, Seita.9G272200, Seita.2G343400, Seita.1G172400, Seita.5G053400, Seita.6G076800, Seita.4G272600, Seita.1G284400, Seita.2G071700, Seita.5G259400, Seita.6G101900, Seita.9G132900, Seita.9G487700, Seita.1G294700, Seita.3G356300, Seita.8G047400, Seita.9G517900, Seita.9G355200, Seita.6G197600, Seita.8G027100,
Seita.9G212000, Seita.8G023800, Seita.1G051200, Seita.8G244700, Seita.7G151600, Seita.9G367600, Seita.2G353600, Seita.5G295600, Seita.8G234200, Seita.1G238200, Seita.8G237400, Seita.6G026000, Seita.1G121600, Seita.4G126100, Seita.5G457000, Seita.1G009100, Seita.2G135700, Seita.4G285800, Seita.9G379400, Seita.5G390900, Seita.6G236200, Seita.7G224600, Seita.3G243100, Seita.5G461300, Seita.1G305800,
Seita.2G135800, Seita.1G336400, Seita.9G372100, Seita.9G049600, Seita.1G354300, Seita.9G098000, Seita.9G095600, Seita.4G154000, Seita.3G270200, Seita.4G134300, Seita.1G225100, Seita.9G424600, Seita.2G306400, Seita.1G290400, Seita.9G425900, Seita.5G204400, Seita.9G006800, Seita.8G083200, Seita.3G351700, Seita.3G115300, Seita.2G401000, Seita.4G046200, Seita.8G124700, Seita.7G262600, Seita.6G001600,
Seita.6G227900, Seita.1G343700, Seita.5G277000, Seita.1G050100, Seita.2G213600, Seita.5G329800, Seita.1G123900, Seita.9G514000, Seita.2G257800, Seita.4G007100, Seita.1G128400, Seita.9G314900, Seita.9G298500, Seita.2G089600, Seita.8G087400, Seita.9G371800, Seita.8G178100, Seita.3G314900, Seita.9G527800, Seita.3G400500, Seita.3G300500, Seita.2G334400, Seita.8G244600, Seita.9G003100, Seita.3G098300,
Seita.7G205100, Seita.8G077100, Seita.1G145500, Seita.5G042200, Seita.2G227100, Seita.1G048400, Seita.3G381800, Seita.5G469400, Seita.9G260400, Seita.7G142600, Seita.6G029600, Seita.7G025700, Seita.2G069800, Seita.1G216000, Seita.4G109800, Seita.7G148900, Seita.9G521900, Seita.6G175300, Seita.9G288900, Seita.3G155700, Seita.9G084800, Seita.8G198900, Seita.4G186700, Seita.7G212300, Seita.5G249100,
Seita.5G150500, Seita.9G373200, Seita.9G201800, Seita.2G167400, Seita.6G233000, Seita.6G133900, Seita.6G233300, Seita.7G281700, Seita.1G379800, Seita.5G260800, Seita.6G069200, Seita.3G036600, Seita.4G015000, Seita.7G297500, Seita.2G112700, Seita.2G378500, Seita.1G234600, Seita.2G319800, Seita.1G149400, Seita.3G283700, Seita.9G569700, Seita.1G348700, Seita.1G212900, Seita.8G054200, Seita.7G163200,
Seita.9G232700, Seita.9G466000, Seita.3G358800, Seita.5G342800, Seita.1G366400, Seita.9G207900, Seita.2G201100, Seita.7G032600, Seita.8G240100, Seita.2G146700, Seita.4G027200, Seita.2G270500, Seita.1G267900, Seita.1G349900, Seita.5G331400, Seita.3G074300, Seita.5G219700, Seita.9G177600, Seita.2G373200, Seita.3G306300, Seita.6G011100, Seita.2G037100, Seita.6G113300, Seita.3G397800, Seita.9G301500,
Seita.9G049100, Seita.2G083400, Seita.2G312200, Seita.6G161200, Seita.8G129900, Seita.5G317600, Seita.9G467300, Seita.7G176800, Seita.3G321800, Seita.2G335400, Seita.1G178900, Seita.2G259400, Seita.5G464900, Seita.1G142100, Seita.5G199500, Seita.5G081700, Seita.9G313100, Seita.6G147200, Seita.5G211100, Seita.5G232100, Seita.9G390200, Seita.5G285100, Seita.4G202900, Seita.3G035500, Seita.2G150500,
Seita.4G252800, Seita.1G333000, Seita.4G001800, Seita.6G233900, Seita.1G011000, Seita.9G035700, Seita.2G264000, Seita.5G169800, Seita.2G131700, Seita.1G213800, Seita.9G106900, Seita.4G272800, Seita.5G457100, Seita.5G046400, Seita.7G217400, Seita.6G027800, Seita.5G258700, Seita.3G107400, Seita.3G027400, Seita.1G060900, Seita.5G264800, Seita.3G158000, Seita.9G131900, Seita.9G131100, Seita.2G383000,
Seita.5G460900, Seita.1G358100, Seita.1G073900, Seita.6G017900, Seita.4G059800, Seita.4G006800, Seita.5G340700, Seita.5G285300, Seita.5G232700, Seita.4G126600, Seita.2G084400, Seita.1G295900, Seita.1G302300, Seita.3G093600, Seita.2G252900, Seita.4G209300, Seita.6G084800, Seita.6G108200, Seita.3G073200, Seita.5G378400, Seita.5G428300, Seita.3G401800, Seita.9G434800, Seita.8G243400, Seita.7G280000,
Seita.5G361000, Seita.7G115300, Seita.7G108500, Seita.9G369500, Seita.5G006500, Seita.1G026000, Seita.7G179700, Seita.8G096200, Seita.9G090700, Seita.5G126100, Seita.5G111700, Seita.3G202400, Seita.6G240800, Seita.9G097700, Seita.7G106400, Seita.8G244900, Seita.9G128000, Seita.7G154300, Seita.5G257000, Seita.9G310300, Seita.9G121200, Seita.9G490700, Seita.7G014100, Seita.7G247100, Seita.6G001800,
Seita.8G141500, Seita.4G280700, Seita.9G538200, Seita.1G346700, Seita.6G212100, Seita.5G396600, Seita.3G378700, Seita.1G220700, Seita.7G100300, Seita.4G038000, Seita.1G103300, Seita.1G353300, Seita.8G205300, Seita.3G167800, Seita.3G238200, Seita.2G414000, Seita.2G417700, Seita.5G448000, Seita.3G325200, Seita.1G375400, Seita.9G310200, Seita.9G117400, Seita.3G199600, Seita.5G102300, Seita.9G284700,
Seita.6G071300, Seita.9G176900, Seita.5G334800, Seita.7G045400, Seita.1G165900, Seita.7G122100, Seita.2G036300, Seita.7G194700, Seita.9G446100, Seita.9G307900, Seita.9G547500, Seita.8G190000, Seita.5G084900, Seita.3G331700, Seita.9G016800, Seita.2G283000, Seita.6G187400, Seita.8G150100, Seita.9G462200, Seita.1G136500, Seita.4G291300, Seita.6G193400, Seita.6G139600, Seita.8G223000, Seita.9G321200,
Seita.7G193500, Seita.6G150700, Seita.2G034600, Seita.8G247000, Seita.3G398600, Seita.6G113700, Seita.3G361700, Seita.1G360500, Seita.3G381900, Seita.3G205000, Seita.2G384900, Seita.9G560600, Seita.1G000200, Seita.9G059900, Seita.5G376300, Seita.1G271600, Seita.6G001100, Seita.3G026600, Seita.7G144800, Seita.3G267300, Seita.1G045300, Seita.3G013300, Seita.5G062300, Seita.2G116400, Seita.8G043100,
Seita.2G265700, Seita.5G366800, Seita.3G006800, Seita.2G218100, Seita.6G078700, Seita.3G377800, Seita.6G043400, Seita.3G182300, Seita.2G270600, Seita.1G011400, Seita.8G116300, Seita.2G319600, Seita.9G039200, Seita.2G103900, Seita.2G265300, Seita.1G134000, Seita.9G547900, Seita.9G135200, Seita.2G164000, Seita.1G344500, Seita.9G365200, Seita.1G167900, Seita.4G136300, Seita.3G087200, Seita.6G140900,
Seita.1G119900, Seita.3G145600, Seita.5G289400, Seita.2G338100, Seita.9G197400, Seita.7G179300, Seita.7G248400, Seita.5G405200, Seita.7G332500, Seita.4G203000, Seita.7G332400, Seita.6G027500, Seita.7G095700, Seita.9G490300, Seita.3G124400, Seita.9G492800, Seita.5G345600, Seita.7G021900, Seita.2G000600, Seita.2G130400, Seita.8G096600, Seita.6G012000, Seita.5G002500, Seita.1G035100, Seita.4G139100,
Seita.1G190300, Seita.4G278700, Seita.3G255700, Seita.5G154500, Seita.8G248000, Seita.3G178300, Seita.2G410400, Seita.5G278400, Seita.3G127100, Seita.5G423800, Seita.9G151700, Seita.2G300700, Seita.9G275100, Seita.7G299000, Seita.4G216900, Seita.5G148400, Seita.6G148000, Seita.9G147600, Seita.6G002900, Seita.9G123200, Seita.5G280100, Seita.7G148300, Seita.2G323800, Seita.6G236300, Seita.7G079400,
Seita.6G159400, Seita.1G186300, Seita.1G172600, Seita.3G049800, Seita.3G151500, Seita.3G024500, Seita.3G321100, Seita.2G156500, Seita.5G091100, Seita.1G219500, Seita.9G263900, Seita.4G080100, Seita.3G055000, Seita.9G047300, Seita.3G310700, Seita.7G002300, Seita.1G204800, Seita.4G130300, Seita.6G126200, Seita.5G147300, Seita.4G143300, Seita.5G162700, Seita.6G049900, Seita.6G153500, Seita.4G234700,
Seita.9G352500, Seita.9G553300, Seita.2G088100, Seita.1G285000, Seita.9G243600, Seita.5G224100, Seita.3G147900, Seita.5G051700, Seita.9G096600, Seita.6G034900, Seita.3G042400, Seita.3G323400, Seita.1G042500, Seita.7G207800, Seita.9G292800, Seita.9G376800, Seita.3G405200, Seita.8G191600, Seita.5G394700, Seita.5G258400, Seita.9G425200, Seita.2G338500, Seita.8G034500, Seita.5G081200, Seita.6G234400,
Seita.6G209500, Seita.5G208900, Seita.7G011500, Seita.2G415900, Seita.2G207500, Seita.J001700, Seita.4G050200, Seita.5G407300, Seita.9G002900, Seita.2G445400, Seita.6G226700, Seita.3G158500, Seita.9G526500, Seita.6G213200, Seita.7G325700, Seita.5G310000, Seita.8G191500, Seita.1G122200, Seita.5G094600, Seita.3G037800, Seita.5G230400, Seita.5G104100, Seita.1G264900, Seita.4G142500, Seita.7G290800,
Seita.2G165600, Seita.3G295100, Seita.3G190500, Seita.7G124500, Seita.2G242300, Seita.3G403000, Seita.8G117400, Seita.5G468800, Seita.1G145700, Seita.1G002900, Seita.9G560800, Seita.3G379200, Seita.8G036700, Seita.1G201800, Seita.1G123000, Seita.2G021700, Seita.1G047900, Seita.5G098000, Seita.5G298400, Seita.7G075500, Seita.9G278000, Seita.8G044900, Seita.9G027900, Seita.9G113000, Seita.1G137800,
Seita.1G340400, Seita.1G003200, Seita.2G078100, Seita.9G357400, Seita.1G069300, Seita.1G173600, Seita.5G035300, Seita.9G554700, Seita.7G310400, Seita.8G247200, Seita.5G338700, Seita.9G266300, Seita.9G100000, Seita.1G125300, Seita.2G322300, Seita.3G013600, Seita.7G084400, Seita.3G011400, Seita.5G190900, Seita.3G097400, Seita.5G286100, Seita.2G434100, Seita.6G121900, Seita.7G202600, Seita.9G153800,
Seita.2G113600, Seita.1G142900, Seita.7G228600, Seita.3G034700, Seita.5G375600, Seita.9G159700, Seita.3G108800, Seita.4G272000, Seita.9G470100, Seita.1G141900, Seita.2G225000, Seita.7G224900, Seita.4G020600, Seita.2G222200, Seita.5G292400, Seita.8G073000, Seita.5G188100, Seita.2G214900, Seita.2G134400, Seita.7G154900, Seita.3G150400, Seita.3G144800, Seita.5G047100, Seita.9G444700, Seita.2G077400,
Seita.6G231000, Seita.2G182100, Seita.2G393900, Seita.3G051400, Seita.2G140000, Seita.5G348200, Seita.4G007700, Seita.9G257200, Seita.9G359400, Seita.9G516000, Seita.J029200, Seita.9G520400, Seita.4G152300, Seita.5G457200, Seita.4G127700, Seita.2G371400, Seita.4G005500, Seita.3G363900, Seita.5G442700, Seita.1G004000, Seita.8G169300, Seita.6G056800, Seita.6G011200, Seita.9G044600, Seita.1G067200,
Seita.1G225300, Seita.1G354700, Seita.1G251300, Seita.3G007900, Seita.2G038800, Seita.4G006900, Seita.2G300000, Seita.2G102700, Seita.9G068800, Seita.5G144400, Seita.1G253200, Seita.5G072400, Seita.6G206000, Seita.2G157700, Seita.1G311000, Seita.7G052800, Seita.8G186800, Seita.2G140400, Seita.5G301100, Seita.6G244400, Seita.1G082200, Seita.2G384200, Seita.3G107600, Seita.8G205400, Seita.6G088200,
Seita.5G279700, Seita.3G028000, Seita.5G060000, Seita.5G162500, Seita.5G068200, Seita.3G305800, Seita.3G118400, Seita.1G036300, Seita.9G571000, Seita.5G399600, Seita.5G341300, Seita.9G469100, Seita.9G503900, Seita.2G120400, Seita.5G040200, Seita.9G125900, Seita.7G209600, Seita.7G149000, Seita.9G292000, Seita.7G251300, Seita.9G468600, Seita.6G103600, Seita.9G286000, Seita.6G136800, Seita.5G403500,
Seita.5G000800, Seita.6G087200, Seita.4G115400, Seita.9G411500, Seita.8G000500, Seita.3G311500, Seita.9G049800, Seita.6G074900, Seita.5G001100, Seita.5G017100, Seita.7G131700, Seita.2G131900, Seita.9G020100, Seita.9G229400, Seita.7G238500, Seita.9G420800, Seita.5G355300, Seita.J028800, Seita.6G201600, Seita.4G014700, Seita.9G341800, Seita.9G153300, Seita.8G096900, Seita.9G339100, Seita.8G052100,
Seita.7G019700, Seita.7G003200, Seita.3G184000, Seita.4G002800, Seita.9G016700, Seita.4G055400, Seita.9G560700, Seita.8G044400, Seita.1G054500, Seita.8G195100, Seita.5G265600, Seita.2G215500, Seita.2G261300, Seita.2G009500, Seita.5G078600, Seita.9G218500, Seita.3G158800, Seita.6G187300, Seita.2G443800, Seita.9G363200, Seita.2G117400, Seita.2G179900, Seita.1G117700, Seita.9G352100, Seita.3G013200,
Seita.5G205900, Seita.1G182600, Seita.4G268500, Seita.6G215500, Seita.7G121300, Seita.4G209600, Seita.2G004000, Seita.3G257000, Seita.8G084400, Seita.9G414300, Seita.5G355100, Seita.9G152400, Seita.9G257700, Seita.2G028800, Seita.5G004600, Seita.2G336000, Seita.4G177200, Seita.3G263900, Seita.2G408700, Seita.1G103900, Seita.9G242900, Seita.4G161800, Seita.4G158500, Seita.7G328700, Seita.2G200300,
Seita.1G351000, Seita.9G417400, Seita.9G316000, Seita.2G026700, Seita.5G132500, Seita.3G012000, Seita.5G113000, Seita.5G237100, Seita.6G114200, Seita.5G206400, Seita.7G051200, Seita.6G247400, Seita.9G094800, Seita.5G172800, Seita.8G092800, Seita.9G159000, Seita.9G472800, Seita.1G105600, Seita.3G035800, Seita.9G415200, Seita.6G101700, Seita.1G370100, Seita.9G119500, Seita.3G008800, Seita.7G195600,
Seita.8G083400, Seita.5G282900, Seita.3G123000, Seita.2G024500, Seita.7G054200, Seita.2G014200, Seita.8G097200, Seita.1G331100, Seita.5G365700, Seita.1G106100, Seita.1G337200, Seita.6G201100, Seita.2G220200, Seita.9G402200, Seita.5G035500, Seita.5G154000, Seita.1G058900, Seita.5G001000, Seita.3G019400, Seita.2G064600, Seita.4G268300, Seita.9G513400, Seita.6G203800, Seita.9G390900, Seita.5G067600,
Seita.1G249200, Seita.6G251600, Seita.4G121900, Seita.1G230400, Seita.7G175200, Seita.9G086300, Seita.3G157900, Seita.4G145200, Seita.5G272000, Seita.2G365900, Seita.6G249400, Seita.3G179000, Seita.4G003400, Seita.5G058400, Seita.2G230900, Seita.5G465100, Seita.1G352400, Seita.2G053500, Seita.2G160900, Seita.6G216200, Seita.4G000300, Seita.3G360900, Seita.9G114200, Seita.6G051200, Seita.7G113800,
Seita.1G034400, Seita.9G306300, Seita.2G023700, Seita.7G296000, Seita.9G476300, Seita.5G096000, Seita.9G309900, Seita.9G253900, Seita.7G006600, Seita.9G365600, Seita.2G306900, Seita.8G227600, Seita.1G087600, Seita.2G327300, Seita.1G197500, Seita.3G146100, Seita.2G050800, Seita.7G198100, Seita.4G129200, Seita.5G235900, Seita.5G274600, Seita.9G517800, Seita.4G107400, Seita.9G437700, Seita.5G248000,
Seita.9G480800, Seita.1G374400, Seita.1G208500, Seita.2G391300, Seita.4G103200, Seita.9G424700, Seita.9G396400, Seita.7G283500, Seita.4G264600, Seita.3G355400, Seita.9G492000, Seita.2G413600, Seita.6G171800, Seita.7G102400, Seita.1G232200, Seita.7G068900, Seita.5G064900, Seita.3G185500, Seita.6G253500, Seita.5G025400, Seita.6G078900, Seita.3G381200, Seita.8G143500, Seita.7G028700, Seita.6G203100,
Seita.8G074200, Seita.4G011000, Seita.9G247200, Seita.1G190100, Seita.4G265900, Seita.3G317700, Seita.2G228500, Seita.1G145900, Seita.5G167400, Seita.2G379800, Seita.J023200, Seita.3G011200, Seita.5G131700, Seita.4G288100, Seita.9G276300, Seita.J027000, Seita.3G089300, Seita.9G444000, Seita.3G303100, Seita.5G063900, Seita.7G102500, Seita.5G408300, Seita.8G220100, Seita.4G233600, Seita.7G283800,
Seita.9G257500, Seita.1G376900, Seita.9G227800, Seita.7G073400, Seita.8G059400, Seita.9G127500, Seita.3G054100, Seita.7G325400, Seita.1G346300, Seita.9G525800, Seita.1G096300, Seita.3G396200, Seita.9G203800, Seita.5G088500, Seita.9G011600, Seita.1G031700, Seita.7G333200, Seita.1G095400, Seita.5G012700, Seita.3G289100, Seita.3G199200, Seita.5G393300, Seita.3G149600, Seita.2G376600, Seita.4G073100,
Seita.3G349700, Seita.6G017600, Seita.9G519500, Seita.2G138600, Seita.5G154600, Seita.2G142200, Seita.5G436800, Seita.9G166300, Seita.6G234000, Seita.1G373900, Seita.2G143100, Seita.1G087300, Seita.7G232600, Seita.3G281700, Seita.4G151100, Seita.8G092300, Seita.9G563400, Seita.3G151800, Seita.7G252600, Seita.1G330600, Seita.8G046300, Seita.5G398300, Seita.5G239200, Seita.6G118700, Seita.3G079100,
Seita.2G344800, Seita.6G088400, Seita.6G026400, Seita.9G064300, Seita.1G143100, Seita.J002000, Seita.5G322200, Seita.5G442800, Seita.7G146100, Seita.9G311900, Seita.9G380300, Seita.2G150200, Seita.9G001000, Seita.5G069700, Seita.1G009500, Seita.8G165900, Seita.9G312600, Seita.3G364000, Seita.2G285500, Seita.2G059600, Seita.4G263600, Seita.7G191100, Seita.5G354900, Seita.5G108500, Seita.2G405200,
Seita.2G138700, Seita.5G030300, Seita.5G352800, Seita.1G060200, Seita.5G361200, Seita.5G270300, Seita.7G124000, Seita.9G520100, Seita.7G199200, Seita.6G167600, Seita.3G381600, Seita.5G203300, Seita.6G079500, Seita.4G022700, Seita.1G296700, Seita.7G057400, Seita.8G134600, Seita.2G146800, Seita.4G234100, Seita.4G030900, Seita.5G149200, Seita.7G239300, Seita.9G115900, Seita.2G310000, Seita.3G140600,
Seita.3G032500, Seita.9G479200, Seita.9G265300, Seita.4G022000, Seita.9G456700, Seita.5G417600, Seita.7G081600, Seita.4G286800, Seita.3G032700, Seita.9G130100, Seita.3G210900, Seita.9G289900, Seita.5G277100, Seita.8G110100, Seita.3G291200, Seita.5G459300, Seita.9G580600, Seita.5G194400, Seita.3G380700, Seita.8G054600, Seita.2G393700, Seita.2G181800, Seita.8G061000, Seita.3G390800, Seita.1G263500,
Seita.1G073600, Seita.5G261800, Seita.3G403300, Seita.8G142400, Seita.5G434100, Seita.8G162900, Seita.3G146200, Seita.1G106900, Seita.9G475400, Seita.9G256300, Seita.1G207100, Seita.9G179800, Seita.4G138400, Seita.5G191500, Seita.2G384000, Seita.5G394800, Seita.1G339300, Seita.9G101400, Seita.1G114000, Seita.7G017500, Seita.3G090500, Seita.7G001700, Seita.3G126400, Seita.3G021100, Seita.9G325700,
Seita.2G197500, Seita.7G241400, Seita.4G115600, Seita.6G022700, Seita.9G143900, Seita.9G387500, Seita.6G041100, Seita.9G247600, Seita.1G372200, Seita.2G008400, Seita.9G349000, Seita.1G116700, Seita.7G062700, Seita.7G299900, Seita.4G084500, Seita.3G086500, Seita.1G172200, Seita.7G217100, Seita.5G335600, Seita.3G242200, Seita.9G054000, Seita.2G360500, Seita.3G267000, Seita.9G085800, Seita.9G523900,
Seita.8G039800, Seita.3G306800, Seita.5G358300, Seita.9G121500, Seita.2G081700, Seita.6G002000, Seita.3G397300, Seita.5G285800, Seita.1G165800, Seita.7G255400, Seita.7G171200, Seita.6G017400, Seita.1G089300, Seita.9G527000, Seita.2G051100, Seita.8G193900, Seita.8G090900, Seita.3G384900, Seita.5G210700, Seita.1G056700, Seita.5G170400, Seita.7G241000, Seita.5G130700, Seita.2G313000, Seita.1G279000,
Seita.1G370500, Seita.4G028100, Seita.3G010200, Seita.2G353200, Seita.1G203000, Seita.6G008300, Seita.6G107900, Seita.6G139700, Seita.5G217400, Seita.5G433400, Seita.4G136600, Seita.7G125100, Seita.9G328100, Seita.9G000300, Seita.5G102500, Seita.1G281200, Seita.8G122100, Seita.6G058300, Seita.7G142200, Seita.4G119500, Seita.2G120700, Seita.9G478500, Seita.1G015400, Seita.4G033200, Seita.8G025600,
Seita.1G116600, Seita.9G520200, Seita.7G098100, Seita.3G376100, Seita.1G311700, Seita.3G315200, Seita.4G052000, Seita.8G097000, Seita.5G014200, Seita.9G112300, Seita.9G428800, Seita.3G349800, Seita.9G508500, Seita.5G455800, Seita.5G304700, Seita.1G065700, Seita.2G248800, Seita.3G139700, Seita.2G023600, Seita.7G310000, Seita.7G071700, Seita.6G050500, Seita.2G300100, Seita.9G422700, Seita.6G126600,
Seita.8G041000, Seita.1G006700, Seita.2G396700, Seita.5G286800, Seita.9G340900, Seita.9G063000, Seita.3G144900, Seita.9G039800, Seita.4G212200, Seita.7G021200, Seita.5G323600, Seita.9G446300, Seita.3G175500, Seita.9G550500, Seita.8G116400, Seita.9G167100, Seita.2G342000, Seita.2G118500, Seita.2G058700, Seita.4G023400, Seita.9G433400, Seita.2G268500, Seita.7G326200, Seita.2G088000, Seita.1G214900,
Seita.2G139900, Seita.2G379100, Seita.5G375300, Seita.4G092100, Seita.5G044300, Seita.1G197900, Seita.8G181400, Seita.9G342800, Seita.4G082400, Seita.3G165700, Seita.3G302400, Seita.8G169800, Seita.5G365000, Seita.2G220300, Seita.9G359300, Seita.3G133800, Seita.5G053500, Seita.3G003400, Seita.9G405300, Seita.4G045900, Seita.9G193700, Seita.9G308700, Seita.9G166700, Seita.5G058800, Seita.6G022000,
Seita.8G005000, Seita.2G324100, Seita.5G040100, Seita.3G378600, Seita.7G072600, Seita.9G150500, Seita.3G016300, Seita.7G297600, Seita.5G007600, Seita.1G104400, Seita.2G435200, Seita.7G278400, Seita.3G016400, Seita.3G195200, Seita.3G262500, Seita.3G008600, Seita.6G163300, Seita.1G024600, Seita.7G082800, Seita.8G236500, Seita.4G118700, Seita.1G270300, Seita.5G440300, Seita.9G360400, Seita.5G396100,
Seita.2G397700, Seita.9G203900, Seita.5G171000, Seita.5G029200, Seita.8G018800, Seita.1G079900, Seita.6G108500, Seita.4G082100, Seita.5G112700, Seita.8G109400, Seita.7G014200, Seita.1G160400, Seita.1G058800, Seita.9G041400, Seita.7G320900, Seita.7G111500, Seita.2G214600, Seita.3G374200, Seita.9G445600, Seita.1G158100, Seita.9G231000, Seita.1G375100, Seita.7G023200, Seita.5G003800, Seita.1G106700,
Seita.6G064800, Seita.4G232100, Seita.2G110100, Seita.9G369200, Seita.7G322200, Seita.3G189500, Seita.3G063500, Seita.4G000800, Seita.5G376600, Seita.4G100800, Seita.9G018900, Seita.7G019100, Seita.7G213000, Seita.2G104900, Seita.9G426500, Seita.6G003100
